Organism: Terriglobus saanensis SP1PR4. Proteins placed by automatic annotation (unreviewed entries).

Sub-pathway: sulfite from sulfate
Step 1 of 3: sulfate adenylyltransferase (EC 2.7.7.4). Genes: cysN (AciPR4_3639, E8UZP8)
  sulfate + ATP + H(+) = adenosine 5'-phosphosulfate + diphosphate [RHEA:18133]

Pathway: hydrogen sulfide biosynthesis (sulfur metabolism) in Terriglobus saanensis SP1PR4.
